Transport reactions in the metabolic network rhea_ASPNC of Aspergillus niger (strain ATCC MYA-4892 / CBS 513.88 / FGSC A1513)

- glycine [generic compartment 1] <=> glycine [generic compartment 2]. Genes: An01g07650
- a 1,2-diacyl-sn-glycero-3-phosphocholine [generic compartment 1] <=> a 1,2-diacyl-sn-glycero-3-phosphocholine [generic compartment 2]. Genes: An08g10270 or An06g01500
- a 1,2-diacyl-sn-glycero-3-phospho-L-serine [generic compartment 1] <=> a 1,2-diacyl-sn-glycero-3-phospho-L-serine [generic compartment 2]. Genes: An08g10270 or An06g01500
- a 1,2-diacyl-sn-glycero-3-phospho-(1D-myo-inositol) [generic compartment 1] <=> a 1,2-diacyl-sn-glycero-3-phospho-(1D-myo-inositol) [generic compartment 2]. Genes: An09g06480
- a 1,2-diacyl-sn-glycero-3-phosphoethanolamine [generic compartment 1] <=> a 1,2-diacyl-sn-glycero-3-phosphoethanolamine [generic compartment 2]. Genes: An08g10270 or An06g01500
- a 1,2-diacyl-sn-glycero-3-phospho-(1D-myo-inositol-3-phosphate) [generic compartment 1] <=> a 1,2-diacyl-sn-glycero-3-phospho-(1D-myo-inositol-3-phosphate) [generic compartment 2]. Genes: An06g01500
